A KEGG organism pathway
Organism: Nitrosopumilus maritimus (Prokaryotes > Archaea > Nitrososphaerota > Nitrosopumilus)
The steps and any description are KEGG's general ones. This genome's genes are matched to them by orthology.

Reactions:
L-Glutamate => 2-Oxoglutarate. L-Glutamate + NAD+ + H2O <=> 2-Oxoglutarate + Ammonia + NADH + H+ (R00243, EC 1.4.1.2). Catalysed by glutamate dehydrogenase: Nmar_1312.
Taurine => 5-L-Glutamyl-taurine. (5-L-Glutamyl)-peptide + Taurine <=> Peptide + 5-L-Glutamyl-taurine (R01687, EC 2.3.2.2). Catalysed by gamma-glutamyltranspeptidase / glutathione hydrolase: Nmar_1004.

The pathway described above: Taurine and hypotaurine metabolism - Nitrosopumilus maritimus
KEGG pathway nmr00430
Class: Metabolism > Metabolism of other amino acids
